(R)-mevalonate biosynthesis in Notothenia coriiceps

Class: Metabolic intermediate biosynthesis. Proteins placed by automatic annotation (unreviewed entries).

Sub-pathway: (R)-mevalonate from acetyl-CoA
Step 2 of 3: hydroxymethylglutaryl-CoA synthase (EC 2.3.3.10). Genes: hmgcs1 (A0A6I9P580)
  acetoacetyl-CoA + acetyl-CoA + H2O = (3S)-3-hydroxy-3-methylglutaryl-CoA + CoA + H(+) [RHEA:10188]
Step 3 of 3: hydroxymethylglutaryl-CoA reductase (NADPH) (EC 1.1.1.34). Genes: LOC104964565 (A0A6I9PU37)
  (R)-mevalonate + 2 NADP(+) + CoA = (3S)-3-hydroxy-3-methylglutaryl-CoA + 2 NADPH + 2 H(+) [RHEA:15989]
